Organism: Agromyces kandeliae. Proteins placed by automatic annotation (unreviewed entries).

Sub-pathway: AMP from ADP
Step 1 of 1: adenylate kinase (EC 2.7.4.3). Genes: adk (GJR97_11205, A0A6L5R409)
  AMP + ATP = 2 ADP [RHEA:12973]

Sub-pathway: AMP from adenine
Step 1 of 1: adenine phosphoribosyltransferase (EC 2.4.2.7). Genes: apt (GJR97_04835, A0A6L5QZ81)
  AMP + diphosphate = 5-phospho-alpha-D-ribose 1-diphosphate + adenine [RHEA:16609]

Pathway: AMP biosynthesis via salvage pathway (purine metabolism) in Agromyces kandeliae.
